A KEGG organism pathway
Organism: Lelliottia amnigena (Prokaryotes > Bacteria > Enterobacteria > Lelliottia)
Projected from a reference pathway through KEGG orthologs, so not all of it need apply to this organism.

## Interactions and regulation (reference wiring, genes placed by orthology)
  Key: -> activation, -| inhibition, => induced expression, =| repressed expression, --- binding, -+- dissociation, ..> indirect effect, -/- lost interaction, ... state change.
  UDPMurNAc(oyl-L-Ala-D-gamma-Glu-L-Lys-D-Ala-D-Ala) -| A8A57_01965 [ampR]
  A8A57_07780 [ompF] -> beta-Lactam antibiotics
  beta-Lactam antibiotics -| A8A57_19820 [mrcA]; A8A57_06180 [mrdA]; A8A57_03625 [ftsI]/A8A57_12435 [ftsI]; the complex of A8A57_05075 [acrB]/A8A57_05475 [acrB]/A8A57_11695 [adeB] + A8A57_05080 [acrA]/A8A57_05470 [acrA]/A8A57_11690 [adeA] + A8A57_18085 [tolC]/A8A57_10385 [oprM]/A8A57_14250 [oprM]
  beta-Lactam antibiotics -> A8A57_04860 [ampG]; oppB group (oppB, oppD, A8A57_07955 [oppA], A8A57_11520 [oppA], A8A57_11995 [oppA], A8A57_11985 [oppC], A8A57_11975 [oppF]) (indirect effect)
  oppB group -> A8A57_08495 [nagZ] (indirect effect)
  A8A57_04860 [ampG] -> A8A57_08495 [nagZ] (indirect effect)
  A8A57_08495 [nagZ] -| A8A57_01965 [ampR] (indirect effect)
  A8A57_14515 [ompC] -> beta-Lactam antibiotics

## Genes
  A8A57_07780: hypothetical protein [K09476]
  A8A57_14515: porin OmpC [K09475]
  A8A57_04860: muropeptide transporter AmpG [K08218]
  A8A57_08495: beta-N-acetylhexosaminidase [K01207; EC 3.2.1.52]
  A8A57_01965: LysR family transcriptional regulator [K17850]
  A8A57_07955: oligopeptide ABC transporter substrate-binding protein OppA [K15580]
  A8A57_11520: peptide ABC transporter substrate-binding protein [K15580]
  A8A57_11995: oligopeptide ABC transporter substrate-binding protein OppA [K15580]
  oppB (A8A57_11990): oligopeptide transporter permease [K15581]
  A8A57_11985: peptide ABC transporter permease [K15582]
  oppD (A8A57_11980): oligopeptide ABC transporter ATP-binding protein OppD [K15583]
  A8A57_11975: oligopeptide ABC transporter ATP-binding protein OppF [K10823]
  A8A57_05080: efflux transporter periplasmic adaptor subunit [K03585]
  A8A57_05470: efflux transporter periplasmic adaptor subunit [K03585]
  A8A57_05075: aminoglycoside/multidrug transporter permease [K18138]
  A8A57_05475: hydrophobe/amphiphile efflux-1 family RND transporter [K18138]
  A8A57_10385: transporter [K18139]
  A8A57_14250: multidrug transporter permease [K18139]
  A8A57_11690: efflux transporter periplasmic adaptor subunit [K18145]
  A8A57_11695: hydrophobe/amphiphile efflux-1 family RND transporter [K18146]
  A8A57_18085: outer membrane channel protein TolC [K12340]
  A8A57_19820: carboxypeptidase/penicillin-binding protein 1A [K05366; EC 2.4.99.28, 3.4.16.4]
  A8A57_06180: penicillin-binding protein 2 [K05515; EC 3.4.16.4]
  A8A57_03625: peptidoglycan glycosyltransferase FtsI [K03587; EC 3.4.16.4]
  A8A57_12435: peptidoglycan synthase [K03587; EC 3.4.16.4]

Name of this pathway: beta-Lactam resistance - Lelliottia amnigena
KEGG pathway laz01501
Class: Human Diseases > Drug resistance: antimicrobial
